# Quorum sensing - Gordonia hongkongensis
KEGG pathway ghn02024
Organism: Gordonia hongkongensis (Prokaryotes > Bacteria > Actinomycetota > Gordonia)
Projected from a reference pathway through KEGG orthologs, so not all of it need apply to this organism.
Class: Cellular Processes > Cellular community - prokaryotes

Quorum sensing (QS) is a regulatory system that allows bacteria to share information about cell density and adjust gene expression accordingly. All QS bacteria produce and release chemical signal molecules called autoinducers (AIs) that increase in concentration as a function of cell density. The most commonly studied AIs belong to one of the following three categories: acylated homoserine lactones, also referred to as AI-1, used by Gram-negative bacteria; peptide signals, used by Gram-positive bacteria; and AI-2, used by both Gram-negative and Gram-positive bacteria. QS can be divided into at least 4 steps: production of AIs by the bacterial cell; release of AIs, either actively or passively, into the surrounding environment; recognition of AIs by specific receptors; and leading to changes in gene regulation once they exceed a threshold concentration. The processes controlled by QS include virulence, competence, conjugation, antibiotic production, motility, sporulation, and biofilm formation.

Genes
MVF96_14615: anthranilate synthase component I [K01657; EC 4.1.3.27]
MVF96_08055: 3-deoxy-7-phosphoheptulonate synthase [K01626; EC 2.5.1.54]
MVF96_15030: 3-deoxy-7-phosphoheptulonate synthase class II [K01626; EC 2.5.1.54]
MVF96_19950: response regulator [K07667]
MVF96_02185: glutamate decarboxylase [K01580; EC 4.1.1.15]
MVF96_12455: ABC transporter substrate-binding protein [K01999]
MVF96_14375: ABC transporter substrate-binding protein [K01999]
MVF96_20710: ABC transporter substrate-binding protein [K01999]
MVF96_21430: ABC transporter substrate-binding protein [K01999]
MVF96_14355: branched-chain amino acid ABC transporter permease [K01997]
MVF96_14360: branched-chain amino acid ABC transporter permease [K01998]
MVF96_14365: ABC transporter ATP-binding protein [K01995]
MVF96_21440: ABC transporter ATP-binding protein [K01995]
MVF96_12465: ABC transporter ATP-binding protein [K01996]
MVF96_14370: ABC transporter ATP-binding protein [K01996]
MVF96_20720: ABC transporter ATP-binding protein [K01996]
MVF96_21445: ABC transporter ATP-binding protein [K01996]
MVF96_07380: acyl--CoA ligase [K01897; EC 6.2.1.3]
MVF96_09700: long-chain fatty acid--CoA ligase [K01897; EC 6.2.1.3]
MVF96_15070: AMP-dependent synthetase/ligase [K01897; EC 6.2.1.3]
MVF96_02605: Crp/Fnr family transcriptional regulator [K10914]
MVF96_09875: endoglucanase [K01218; EC 3.2.1.78]
ribD (MVF96_11545): bifunctional diaminohydroxyphosphoribosylaminopyrimidine deaminase/5-amino-6-(5-phosphoribosylamino)uracil reductase RibD [K11752; EC 3.5.4.26, 1.1.1.193]
MVF96_01765: ABC transporter substrate-binding protein [K02035]
MVF96_11280: ABC transporter substrate-binding protein [K02035]
MVF96_21990: ABC transporter substrate-binding protein [K02035]
MVF96_01760: ABC transporter permease [K02033]
MVF96_21985: ABC transporter permease [K02033]
MVF96_01755: dipeptide ABC transporter ATP-binding protein [K02031]
MVF96_21980: ABC transporter permease [K02034]
MVF96_21975: ATP-binding cassette domain-containing protein [K02031]
yidC (MVF96_23820): membrane protein insertase YidC [K03217]
secE (MVF96_05320): preprotein translocase subunit SecE [K03073]
secG (MVF96_11605): preprotein translocase subunit SecG [K03075]
secY (MVF96_17980): preprotein translocase subunit SecY [K03076]
yajC (MVF96_11265): preprotein translocase subunit YajC [K03210]
secA2 (MVF96_13810): accessory Sec system translocase SecA2 [K03070; EC 7.4.2.8]
secA (MVF96_17735): preprotein translocase subunit SecA [K03070; EC 7.4.2.8]
ftsY (MVF96_10190): signal recognition particle-docking protein FtsY [K03110]
ffh (MVF96_10210): signal recognition particle protein [K03106; EC 3.6.5.4]
